Mitochondrial fatty acid beta-oxidation in Callipepla squamata

Class: Lipid metabolism. Proteins placed by automatic annotation (unreviewed entries).

Member: long-chain-acyl-CoA dehydrogenase (EC 1.3.8.8). Genes: ASZ78_014990 (A0A226NBT9)
  hexanoyl-CoA + oxidized [electron-transfer flavoprotein] + H(+) = (2E)-hexenoyl-CoA + reduced [electron-transfer flavoprotein] [RHEA:43464]
  tetradecanoyl-CoA + oxidized [electron-transfer flavoprotein] + H(+) = (2E)-tetradecenoyl-CoA + reduced [electron-transfer flavoprotein] [RHEA:47316]
  oxidized [electron-transfer flavoprotein] + hexadecanoyl-CoA + H(+) = (2E)-hexadecenoyl-CoA + reduced [electron-transfer flavoprotein] [RHEA:43448]
  dodecanoyl-CoA + oxidized [electron-transfer flavoprotein] + H(+) = (2E)-dodecenoyl-CoA + reduced [electron-transfer flavoprotein] [RHEA:47296]
  decanoyl-CoA + oxidized [electron-transfer flavoprotein] + H(+) = (2E)-decenoyl-CoA + reduced [electron-transfer flavoprotein] [RHEA:48176]
  octanoyl-CoA + oxidized [electron-transfer flavoprotein] + H(+) = (2E)-octenoyl-CoA + reduced [electron-transfer flavoprotein] [RHEA:48180]
  octadecanoyl-CoA + oxidized [electron-transfer flavoprotein] + H(+) = (2E)-octadecenoyl-CoA + reduced [electron-transfer flavoprotein] [RHEA:47240]
  oxidized [electron-transfer flavoprotein] + (9Z)-octadecenoyl-CoA + H(+) = (2E,9Z)-octadecadienoyl-CoA + reduced [electron-transfer flavoprotein] [RHEA:47300]
  eicosanoyl-CoA + oxidized [electron-transfer flavoprotein] + H(+) = (2E)-eicosenoyl-CoA + reduced [electron-transfer flavoprotein] [RHEA:47236]
  a long-chain 2,3-saturated fatty acyl-CoA + oxidized [electron-transfer flavoprotein] + H(+) = a long-chain (2E)-enoyl-CoA + reduced [electron-transfer flavoprotein] [RHEA:17721]
  (5Z)-tetradecenoyl-CoA + oxidized [electron-transfer flavoprotein] + H(+) = (2E,5Z)-tetradecadienoyl-CoA + reduced [electron-transfer flavoprotein] [RHEA:47448]
  docosanoyl-CoA + oxidized [electron-transfer flavoprotein] + H(+) = (2E)-docosenoyl-CoA + reduced [electron-transfer flavoprotein] [RHEA:47228]
  tetracosanoyl-CoA + oxidized [electron-transfer flavoprotein] + H(+) = (2E)-tetracosenoyl-CoA + reduced [electron-transfer flavoprotein] [RHEA:47232]
